# Ascorbate and aldarate metabolism - Saxibacter everestensis
KEGG pathway sevr00053
Organism: Saxibacter everestensis (Prokaryotes > Bacteria > Actinomycetota > Saxibacter)
Genes are placed on KEGG's reference pathway by orthology. The organism may not use every step.
Class: Metabolism > Carbohydrate metabolism

Reactions
UDP-glucose => UDP-glucuronate. UDP-glucose + H2O + 2 NAD+ <=> UDP-glucuronate + 2 NADH + 2 H+ (R00286, EC 1.1.1.22). Catalysed by UDPglucose 6-dehydrogenase: LWF01_09170.
D-Glucuronolactone <=> D-Glucarate. D-Glucuronolactone + NAD+ + 2 H2O <=> D-Glucarate + NADH + H+ (R02957, EC 1.2.1.3). Catalysed by aldehyde dehydrogenase (NAD+): LWF01_01105, LWF01_01310, LWF01_02155.
2,5-Dioxopentanoate <=> 2-Oxoglutarate. 2,5-Dioxopentanoate + NADP+ + H2O <=> 2-Oxoglutarate + NADPH + H+ (R00264, EC 1.2.1.26, 1.2.1.3). Catalysed by aldehyde dehydrogenase (NAD+): LWF01_01105, LWF01_01310, LWF01_02155; 2,5-dioxopentanoate dehydrogenase: LWF01_16050.
2-Dehydro-3-deoxy-D-xylonate <=> 2,5-Dioxopentanoate. 2-Dehydro-3-deoxy-D-xylonate <=> 2,5-Dioxopentanoate + H2O (R09186, EC 4.2.1.141). Catalysed by 2-dehydro-3-deoxy-D-arabinonate dehydratase: LWF01_14760.
